Phenylacetate degradation in Streptomyces mexicanus

Class: Aromatic compound metabolism. Proteins placed by automatic annotation (unreviewed entries).

Member: phenylacetate--CoA ligase (EC 6.2.1.30). Genes: paaF (H1R13_06755, A0A7X1HWY1)
  2-phenylacetate + ATP + CoA = phenylacetyl-CoA + AMP + diphosphate [RHEA:20956]
